MapMan bin: Cellular respiration > oxidative phosphorylation > cytochrome c reductase complex > cytochrome c1 component
Species: Chondrus crispus
Database: MapMan bin assignment (Mercator4 X4, Ensembl Plants 39)
Identifier: 2.4.3.2
Parent bin: Cellular respiration > oxidative phosphorylation > cytochrome c reductase complex

Genes assigned to this bin (1):
- CHC_T00009218001 (Electron transporter, transferring electrons within CoQH2-cytochrome c reductase complex, putative)
